Photosynthesis > photophosphorylation > cytochrome b6/f complex > assembly > assembly factor (HCF153)
Oryza sativa Kitaake, MapMan bin assignment (PLAZA 5.0)

Identifier: 1.1.2.9.3
Parent bin: Photosynthesis > photophosphorylation > cytochrome b6/f complex > assembly

Genes assigned to this bin (1):
- OsKitaake01g466900
